A KEGG organism pathway
Organism: Methylorubrum sp. GM97 (Prokaryotes > Bacteria > Alphaproteobacteria > Methylorubrum)
Projected from a reference pathway through KEGG orthologs, so not all of it need apply to this organism.
Only part of this genome's gene assignments is listed here.

## Genes
- pnp (MSPGM_40240): polyribonucleotide nucleotidyltransferase [K00962; EC 2.7.7.8]
- ruvC (MSPGM_08100): crossover junction endodeoxyribonuclease RuvC [K01159; EC 3.1.21.10]
- alr_2 (MSPGM_39320): replicative DNA helicase [K02314; EC 5.6.2.3]
- dnaG (MSPGM_05060): DNA primase [K02316; EC 2.7.7.101]
- polA (MSPGM_24160): DNA polymerase I [K02335; EC 2.7.7.7]
- dnaE (MSPGM_08970): DNA polymerase III subunit alpha [K02337; EC 2.7.7.7]
- dnaN (MSPGM_00020): DNA polymerase III subunit beta [K02338; EC 2.7.7.7]
- holA (MSPGM_15170): DNA polymerase III subunit delta [K02340; EC 2.7.7.7]
- dnaQ (MSPGM_14150): DNA polymerase III subunit epsilon [K02342; EC 2.7.7.7]
- ruvB (MSPGM_48910): holliday junction DNA helicase RuvB [K03551; EC 5.6.2.4]
- recA (MSPGM_25490): recombination protein RecA [K03553]
- recD2 (MSPGM_00080): exodeoxyribonuclease V alpha subunit [K03581; EC 3.1.11.5]
- recO (MSPGM_09010): DNA repair protein RecO (recombination protein O) [K03584]
- recF (MSPGM_00030): DNA replication and repair protein RecF [K03629]
- recN (MSPGM_29130): DNA repair protein RecN (Recombination protein N) [K03631]
- pcrA (MSPGM_02840): ATP-dependent DNA helicase UvrD/PcrA/SRS2 [K03657; EC 5.6.2.4]
- priA (MSPGM_08570): primosomal protein N' (replication factor Y) (superfamily II helicase) [K04066; EC 5.6.2.4]
- recJ (MSPGM_27180): single-stranded-DNA-specific exonuclease [K07462; EC 3.1.-.-]
- MSPGM_45560: double-strand break repair helicase AddA [K16898; EC 5.6.2.4, 3.1.-.-]

The pathway described above: Homologous recombination - Methylorubrum sp. GM97
KEGG pathway metq03440
Class: Genetic Information Processing > Replication and repair

Homologous recombination (HR) is essential for the accurate repair of DNA double-strand breaks (DSBs), potentially lethal lesions. HR takes place in the late S-G2 phase of the cell cycle and involves the generation of a single-stranded region of DNA, followed by strand invasion, formation of a Holliday junction, DNA synthesis using the intact strand as a template, branch migration and resolution. It is investigated that RecA/Rad51 family proteins play a central role. The breast cancer susceptibility protein Brca2 and the RecQ helicase BLM (Bloom syndrome mutated) are tumor suppressors that maintain genome integrity, at least in part, through HR.
